Organism: Secundilactobacillus malefermentans CBA3618, genome GCF_008033155.1 (Bacilli); 11 of 11 orthologous groups of one pathway present.

- MurA, UDP-N-acetylglucosamine enolpyruvyl transferase (COG0766; EC 2.5.1.7): FGL90_RS06900 (WP_010620770.1, 425 aa), FGL90_RS08170 (WP_147657654.1, 436 aa)
  phosphoenolpyruvate + UDP-N-acetyl-alpha-D-glucosamine = UDP-N-acetyl-3-O-(1-carboxyvinyl)-alpha-D-glucosamine + phosphate
- MurB, UDP-N-acetylmuramate dehydrogenase (COG0812; 1.3.1.98): FGL90_RS07745 (WP_147657588.1, 300 aa)
  UDP-N-acetyl-alpha-D-muramate + NADP(+) = UDP-N-acetyl-3-O-(1-carboxyvinyl)-alpha-D-glucosamine + NADPH + H(+)
- MurC, UDP-N-acetylmuramate-alanine ligase (COG0773; EC 6.3.2.8): FGL90_RS00275 (WP_010619973.1, 443 aa)
  UDP-N-acetyl-alpha-D-muramate + L-alanine + ATP = UDP-N-acetyl-alpha-D-muramoyl-L-alanine + ADP + phosphate + H(+)
- MurD, UDP-N-acetylmuramoylalanine-D-glutamate ligase (COG0771; EC 6.3.2.9): FGL90_RS01045 (WP_010620116.1, 459 aa)
  UDP-N-acetyl-alpha-D-muramoyl-L-alanine + D-glutamate + ATP = UDP-N-acetyl-alpha-D-muramoyl-L-alanyl-D-glutamate + ADP + phosphate + H(+)
- MurE, UDP-N-acetylmuramyl tripeptide synthase (COG0769; EC 6.3.2.13): FGL90_RS00395 (WP_010619996.1, 515 aa), FGL90_RS08085 (WP_010620636.1, 449 aa)
  UDP-N-acetyl-alpha-D-muramoyl-L-alanyl-D-glutamate + meso-2,6-diaminopimelate + ATP = UDP-N-acetyl-alpha-D-muramoyl-L-alanyl-gamma-D-glutamyl-meso-2,6-diaminopimelate + ADP + phosphate + H(+)
- MurF, UDP-N-acetylmuramyl pentapeptide synthase (COG0770; EC 6.3.2.10): FGL90_RS06955 (WP_147657504.1, 456 aa)
  UDP-N-acetyl-alpha-D-muramoyl-L-alanyl-gamma-D-glutamyl-L-lysine + D-alanyl-D-alanine + ATP = UDP-N-acetyl-alpha-D-muramoyl-L-alanyl-gamma-D-glutamyl-L-lysyl-D-alanyl-D-alanine + ADP + phosphate + H(+)
- Rfe, UDP-N-acetylmuramyl pentapeptide phosphotransferase/UDP-N-acetylglucosamine-1-phosphate transferase (COG0472; EC 2.7.8.13): FGL90_RS01050 (WP_033445237.1, 319 aa), FGL90_RS07505 (WP_010620555.1, 368 aa)
  UDP-N-acetyl-alpha-D-muramoyl-L-alanyl-gamma-D-glutamyl-L-lysyl-D-alanyl-D-alanine + di-trans,octa-cis-undecaprenyl phosphate = Mur2Ac(oyl-L-Ala-gamma-D-Glu-L-Lys-D-Ala-D-Ala)-di-trans,octa-cis-undecaprenyl diphosphate + UMP
- MurG, UDP-N-acetylglucosamine:LPS N-acetylglucosamine transferase (COG0707; EC 2.4.1.227): FGL90_RS01040 (WP_010620115.1, 363 aa)
  Mur2Ac(oyl-L-Ala-gamma-D-Glu-L-Lys-D-Ala-D-Ala)-di-trans,octa-cis-undecaprenyl diphosphate + UDP-N-acetyl-alpha-D-glucosamine = beta-D-GlcNAc-(1->4)-Mur2Ac(oyl-L-Ala-gamma-D-Glu-L-Lys-D-Ala-D-Ala)-di-trans,octa-cis-undecaprenyl diphosphate + UDP + H(+)
- MurI, Glutamate racemase (COG0796; EC 5.1.1.3): FGL90_RS08510 (WP_010620715.1, 272 aa)
  L-glutamate = D-glutamate
- DdlA, D-alanine-D-alanine ligase (COG1181; EC 6.3.2.4): FGL90_RS01625 (WP_010619627.1, 350 aa)
  2 D-alanine + ATP = D-alanyl-D-alanine + ADP + phosphate + H(+)
- Alr, Alanine racemase (COG0787; EC 5.1.1.1): FGL90_RS06970 (WP_010620759.1, 372 aa)
  L-alanine = D-alanine

Pathway or system: Mureine biosynthesis.
